Organism: Pseudoalteromonas translucida TAC125. Proteins placed by automatic annotation (unreviewed entries).

Member: ribonucleoside-diphosphate reductase (EC 1.17.4.1). Genes: nrdA (PSHAa1418, Q3ILA7)
  a 2'-deoxyribonucleoside 5'-diphosphate + [thioredoxin]-disulfide + H2O = a ribonucleoside 5'-diphosphate + [thioredoxin]-dithiol [RHEA:23252]
Other members. Genes: nrdB (PSHAa1417, Q3ILA8)

Pathway: DNA replication (genetic information processing) in Pseudoalteromonas translucida TAC125.
